Oxidative phosphorylation in Granulibacter bethesdensis CGDNIH1

Class: Energy metabolism. Proteins placed by automatic annotation (unreviewed entries).

Member: cytochrome-c oxidase (EC 7.1.1.9). Genes: GbCGDNIH1_2258 (Q0BPU6)
  4 Fe(II)-[cytochrome c] + O2 + 8 H(+)(in) = 4 Fe(III)-[cytochrome c] + 2 H2O + 4 H(+)(out) [RHEA:11436]
